L-histidine biosynthesis in Paracoccus denitrificans PD1222

Class: Amino-acid biosynthesis. Proteins placed by automatic annotation (unreviewed entries).

Sub-pathway: L-histidine from 5-phospho-alpha-D-ribose 1-diphosphate
Step 1 of 9: ATP phosphoribosyltransferase (EC 2.4.2.17). Genes: Pden_1923 (A1B3C3)
  1-(5-phospho-beta-D-ribosyl)-ATP + diphosphate = 5-phospho-alpha-D-ribose 1-diphosphate + ATP [RHEA:18473]
Step 3 of 9: phosphoribosyl-AMP cyclohydrolase (EC 3.5.4.19); phosphoribosyl-ATP diphosphatase (EC 3.6.1.31). Genes: Pden_1336 (A1B1P7)
  1-(5-phospho-beta-D-ribosyl)-5'-AMP + H2O = 1-(5-phospho-beta-D-ribosyl)-5-[(5-phospho-beta-D-ribosylamino)methylideneamino]imidazole-4-carboxamide [RHEA:20049]
  1-(5-phospho-beta-D-ribosyl)-ATP + H2O = 1-(5-phospho-beta-D-ribosyl)-5'-AMP + diphosphate + H(+) [RHEA:22828]
Step 5 of 9: imidazole glycerol-phosphate synthase (EC 4.3.2.10); glutaminase (EC 3.5.1.2). Genes: hisH (Pden_1884, A1B385)
  5-[(5-phospho-1-deoxy-D-ribulos-1-ylimino)methylamino]-1-(5-phospho-beta-D-ribosyl)imidazole-4-carboxamide + L-glutamine = D-erythro-1-(imidazol-4-yl)glycerol 3-phosphate + 5-amino-1-(5-phospho-beta-D-ribosyl)imidazole-4-carboxamide + L-glutamate + H(+) [RHEA:24793]
  L-glutamine + H2O = L-glutamate + NH4(+) [RHEA:15889]
Step 9 of 9: histidinol dehydrogenase (EC 1.1.1.23). Genes: hisD (Pden_1959, A1B3F7)
  L-histidinol + 2 NAD(+) + H2O = L-histidine + 2 NADH + 3 H(+) [RHEA:20641]
